Organism: Cardamine hirsuta
Source: MapMan bin assignment (PLAZA 5.0)

Genes assigned to this bin (4):
CARHR108520, CARHR205670, CARHR205680, CARHR232520

MapMan bin: Redox homeostasis > thiol-based redox regulation > methionine sulfoxide reductase activities > methionine S-enantiomer sulfoxide reductase (MsrA)
Identifier: 10.4.4.1
Parent bin: Redox homeostasis > thiol-based redox regulation > methionine sulfoxide reductase activities
